Chromatin organisation > post-translational histone modification > histone lysine methylation > class-I histone methyltransferase activities > PRC2 histone methylation complex > associated protein factors > chromatin-silencing modulator (ALP1)
Actinidia chinensis, MapMan bin assignment (PLAZA 5.0)

Identifier: 12.3.3.2.1.2.4
Parent bin: Chromatin organisation > post-translational histone modification > histone lysine methylation > class-I histone methyltransferase activities > PRC2 histone methylation complex > associated protein factors

Genes assigned to this bin (1):
- Actinidia24919
